PpGpp biosynthesis in Lachnoanaerobaculum gingivalis

Class: Purine metabolism. Proteins placed by automatic annotation (unreviewed entries).

Sub-pathway: ppGpp from GTP
Step 1 of 2: GTP diphosphokinase (EC 2.7.6.5). Genes: EHV10_05370 (A0A3P3QYY4)
  GTP + ATP = guanosine 3'-diphosphate 5'-triphosphate + AMP [RHEA:22088]

Not placed at a step:
Other members. Genes: EHV10_12375 (A0A3P3QTZ5), EHV10_05660 (A0A3P3QXT2)
